# Carbapenem biosynthesis - Gracilibacillus salitolerans
KEGG pathway grc00332
Organism: Gracilibacillus salitolerans (Prokaryotes > Bacteria > Bacilli > Gracilibacillus)
Projected from a reference pathway through KEGG orthologs, so not all of it need apply to this organism.
Class: Metabolism > Biosynthesis of other secondary metabolites

Reactions:
L-Glutamate => L-Glutamyl 5-phosphate. ATP + L-Glutamate <=> ADP + L-Glutamyl 5-phosphate (R00239, EC 2.7.2.11). Catalysed by glutamate 5-kinase: GI584_11810.
L-Glutamyl 5-phosphate => L-Glutamate 5-semialdehyde. L-Glutamate 5-semialdehyde + Orthophosphate + NADP+ <=> L-Glutamyl 5-phosphate + NADPH + H+ (R03313, EC 1.2.1.41). Catalysed by glutamate-5-semialdehyde dehydrogenase: GI584_11815.
